Organism: Dyella solisilvae. Proteins placed by automatic annotation (unreviewed entries).

Sub-pathway: D-alanine from L-alanine
Step 1 of 1: alanine racemase (EC 5.1.1.1). Genes: alr (DVT68_03985, A0A370KBG2)
  L-alanine = D-alanine [RHEA:20249]

Pathway: D-alanine biosynthesis (amino-acid biosynthesis) in Dyella solisilvae.
